Phenylalanine metabolism - Mycolicibacterium vanbaalenii
KEGG pathway mva00360
Organism: Mycolicibacterium vanbaalenii (Prokaryotes > Bacteria > Actinomycetota > Mycolicibacterium)
Genes are placed on KEGG's reference pathway by orthology. The organism may not use every step.
Class: Metabolism > Amino acid metabolism

## Trans-cinnamate degradation, trans-cinnamate => acetyl-CoA (module M00545, complete in this genome)
1) trans-Cinnamate => cis-3-(3-Carboxyethenyl)-3,5-cyclohexadiene-1,2-diol. trans-Cinnamate + Oxygen + NADH + H+ <=> cis-3-(3-Carboxyethenyl)-3,5-cyclohexadiene-1,2-diol + NAD+ (R06783, EC 1.14.12.19). Catalysed by 3-phenylpropionate/trans-cinnamate dioxygenase ferredoxin reductase component: Mvan_1216, Mvan_1327; 3-phenylpropionate/trans-cinnamate dioxygenase subunit alpha: Mvan_4415; 3-phenylpropionate/trans-cinnamate dioxygenase ferredoxin component: Mvan_1329.
2) cis-3-(3-Carboxyethenyl)-3,5-cyclohexadiene-1,2-diol => trans-2,3-Dihydroxycinnamate. cis-3-(3-Carboxyethenyl)-3,5-cyclohexadiene-1,2-diol + NAD+ <=> trans-2,3-Dihydroxycinnamate + NADH + H+ (R06785, EC 1.3.1.87). Catalysed by 2,3-dihydroxy-2,3-dihydrophenylpropionate dehydrogenase: Mvan_4412.
3) From the substrate of step 1: trans-Cinnamate => trans-3-Hydroxycinnamate. Reaction R06781. No gene is listed for this step.
4) trans-3-Hydroxycinnamate => trans-2,3-Dihydroxycinnamate. trans-3-Hydroxycinnamate + Oxygen + NADH + H+ <=> trans-2,3-Dihydroxycinnamate + H2O + NAD+ (R06787, EC 1.14.13.127). Catalysed by 3-(3-hydroxy-phenyl)propionate hydroxylase: Mvan_0593, Mvan_4245, Mvan_4409, Mvan_4906.
5) trans-2,3-Dihydroxycinnamate => 2-Hydroxy-6-ketononatrienedioate. trans-2,3-Dihydroxycinnamate + Oxygen <=> 2-Hydroxy-6-ketononatrienedioate (R06788, EC 1.13.11.16). Catalysed by 2,3-dihydroxyphenylpropionate 1,2-dioxygenase: Mvan_4244.
6) 2-Hydroxy-6-ketononatrienedioate => 2-Hydroxy-2,4-pentadienoate. 2-Hydroxy-6-ketononatrienedioate + H2O <=> 2-Hydroxy-2,4-pentadienoate + Fumarate (R06789, EC 3.7.1.14). Catalysed by 2-hydroxy-6-oxonona-2,4-dienedioate hydrolase: Mvan_0538, Mvan_4167, Mvan_4246, Mvan_4414.
7) 2-Hydroxy-2,4-pentadienoate => 4-Hydroxy-2-oxopentanoate. 2-Hydroxy-2,4-pentadienoate + H2O <=> 4-Hydroxy-2-oxopentanoate (R02601, EC 4.2.1.80). Catalysed by 2-keto-4-pentenoate hydratase: Mvan_0595, Mvan_4393, Mvan_5236.
8) 4-Hydroxy-2-oxopentanoate => Acetaldehyde. Acetaldehyde + Pyruvate <=> 4-Hydroxy-2-oxopentanoate (R00750, EC 4.1.3.39). Catalysed by 4-hydroxy 2-oxovalerate aldolase: Mvan_0597, Mvan_4391, Mvan_5234.
9) Acetaldehyde <=> Acetyl-CoA. Acetaldehyde + CoA + NAD+ <=> Acetyl-CoA + NADH + H+ (R00228, EC 1.2.1.10). Catalysed by acetaldehyde dehydrogenase: Mvan_0596, Mvan_4392, Mvan_5235.

## Further reactions
* 2-(1,2-Epoxy-1,2-dihydrophenyl)acetyl-CoA <=> 2-Oxepin-2(3H)-ylideneacetyl-CoA (R09837, EC 5.3.3.18). Catalysed by 2-(1,2-epoxy-1,2-dihydrophenyl)acetyl-CoA isomerase: Mvan_1985, Mvan_3603, Mvan_3990.
* 3-Oxo-5,6-dehydrosuberyl-CoA => 5-Carboxy-2-pentenoyl-CoA. 3-Oxo-5,6-dehydrosuberyl-CoA + CoA <=> 5-Carboxy-2-pentenoyl-CoA + Acetyl-CoA (R09839, EC 2.3.1.223). Catalysed by 2-(1,2-epoxy-1,2-dihydrophenyl)acetyl-CoA isomerase: Mvan_1985, Mvan_3603, Mvan_3990.
* 5-Carboxy-2-pentenoyl-CoA => (3S)-3-Hydroxyadipyl-CoA. 5-Carboxy-2-pentenoyl-CoA + H2O <=> (3S)-3-Hydroxyadipyl-CoA (R06942, EC 4.2.1.17). Catalysed by enoyl-CoA hydratase: Mvan_2089, Mvan_2741, Mvan_4083, Mvan_4681.
* (3S)-3-Hydroxyadipyl-CoA => 3-Oxoadipyl-CoA. (3S)-3-Hydroxyadipyl-CoA + NAD+ <=> 3-Oxoadipyl-CoA + NADH + H+ (R06941, EC 1.1.1.157). Catalysed by 3-hydroxybutyryl-CoA dehydrogenase: Mvan_0802.
* 3-(2,3-Dihydroxyphenyl)propanoate => 2-Hydroxy-6-oxonona-2,4-diene-1,9-dioate. 3-(2,3-Dihydroxyphenyl)propanoate + Oxygen <=> 2-Hydroxy-6-oxonona-2,4-diene-1,9-dioate (R04376, EC 1.13.11.16). Catalysed by 2,3-dihydroxyphenylpropionate 1,2-dioxygenase: Mvan_4244.
* 2-Hydroxy-6-oxonona-2,4-diene-1,9-dioate => Succinate + 2-Hydroxy-2,4-pentadienoate. 2-Hydroxy-2,4-pentadienoate + Succinate <=> 2-Hydroxy-6-oxonona-2,4-diene-1,9-dioate + H2O (R02603, EC 3.7.1.14). Catalysed by 2-hydroxy-6-oxonona-2,4-dienedioate hydrolase: Mvan_0538, Mvan_4167, Mvan_4246, Mvan_4414.
* 3-(3-Hydroxyphenyl)propanoic acid => 3-(2,3-Dihydroxyphenyl)propanoate. 3-(3-Hydroxyphenyl)propanoic acid + Oxygen + NADH + H+ <=> 3-(2,3-Dihydroxyphenyl)propanoate + H2O + NAD+ (R06786, EC 1.14.13.127). Catalysed by 3-(3-hydroxy-phenyl)propionate hydroxylase: Mvan_0593, Mvan_4245, Mvan_4409, Mvan_4906.
* Phenylpropanoate => cis-3-(Carboxy-ethyl)-3,5-cyclo-hexadiene-1,2-diol. Phenylpropanoate + Oxygen + NADH + H+ <=> cis-3-(Carboxy-ethyl)-3,5-cyclo-hexadiene-1,2-diol + NAD+ (R06782, EC 1.14.12.19). Catalysed by 3-phenylpropionate/trans-cinnamate dioxygenase ferredoxin reductase component: Mvan_1216, Mvan_1327; 3-phenylpropionate/trans-cinnamate dioxygenase subunit alpha: Mvan_4415; 3-phenylpropionate/trans-cinnamate dioxygenase ferredoxin component: Mvan_1329.
* cis-3-(Carboxy-ethyl)-3,5-cyclo-hexadiene-1,2-diol => 3-(2,3-Dihydroxyphenyl)propanoate. cis-3-(Carboxy-ethyl)-3,5-cyclo-hexadiene-1,2-diol + NAD+ <=> 3-(2,3-Dihydroxyphenyl)propanoate + NADH + H+ (R06784, EC 1.3.1.87). Catalysed by 2,3-dihydroxy-2,3-dihydrophenylpropionate dehydrogenase: Mvan_4412.
* Phenylpyruvate <=> L-Phenylalanine. L-Phenylalanine + 2-Oxoglutarate <=> Phenylpyruvate + L-Glutamate (R00694, EC 2.6.1.9). Catalysed by histidinol-phosphate aminotransferase: Mvan_1355, Mvan_2805, Mvan_5611.
* D-Phenylalanine => Phenylpyruvate. D-Phenylalanine + H2O + Quinone <=> Phenylpyruvate + Ammonia + Hydroquinone (R01374, EC 1.4.5.1). Catalysed by D-amino-acid dehydrogenase: Mvan_4780.
* 2-Phenylacetamide => Phenylacetic acid. 2-Phenylacetamide + H2O <=> Phenylacetic acid + Ammonia (R02540, EC 3.5.1.4). Catalysed by amidase: Mvan_2213, Mvan_3155, Mvan_3824, Mvan_5822.
* L-Phenylalanine => 2-Phenylacetamide. L-Phenylalanine + Oxygen <=> 2-Phenylacetamide + CO2 (R00698, EC 1.11.1.21). Catalysed by catalase-peroxidase: Mvan_2984, Mvan_3208.
* Phenethylamine <=> Phenylacetaldehyde. Phenethylamine + Oxygen + H2O <=> Phenylacetaldehyde + Ammonia + Hydrogen peroxide (R02613, EC 1.4.3.21, 1.4.3.4). Catalysed by monoamine oxidase: Mvan_1178, Mvan_1866, Mvan_5578; primary-amine oxidase: Mvan_2218, Mvan_3407.

## Modules complete in this genome
* Trans-cinnamate degradation, trans-cinnamate => acetyl-CoA (M00545)
